Methylglyoxal degradation in Ectocarpus siliculosus

Class: Secondary metabolite metabolism. Proteins placed by automatic annotation (unreviewed entries).

Sub-pathway: (R)-lactate from methylglyoxal
Step 1 of 2: lactoylglutathione lyase (EC 4.4.1.5). Genes: Esi_0028_0158 (D8LK52)
  (R)-S-lactoylglutathione = methylglyoxal + glutathione [RHEA:19069]

Not placed at a step:
Other members. Genes: Esi_0215_0009 (D7FRI2)
